Tetrahydrofolate biosynthesis in Yersinia pseudotuberculosis IP 32953

Class: Cofactor biosynthesis. Proteins placed by automatic annotation (unreviewed entries).

Sub-pathway: 2-amino-4-hydroxy-6-hydroxymethyl-7,8-dihydropteridine diphosphate from 7,8-dihydroneopterin triphosphate
Step 3 of 4: dihydroneopterin aldolase (EC 4.1.2.25); 7,8-dihydroneopterin epimerase (EC 5.1.99.8). Genes: folB (YPTB3413, Q665U7)
  7,8-dihydroneopterin = 6-hydroxymethyl-7,8-dihydropterin + glycolaldehyde [RHEA:10540]
  7,8-dihydroneopterin = 7,8-dihydromonapterin [RHEA:45328]

Sub-pathway: 7,8-dihydrofolate from 2-amino-4-hydroxy-6-hydroxymethyl-7,8-dihydropteridine diphosphate and 4-aminobenzoate
Step 1 of 2: dihydropteroate synthase (EC 2.5.1.15). Genes: folP (YPTB0475, Q66F65)
  (7,8-dihydropterin-6-yl)methyl diphosphate + 4-aminobenzoate = 7,8-dihydropteroate + diphosphate [RHEA:19949]
Step 2 of 2: tetrahydrofolate synthase (EC 6.3.2.17); dihydrofolate synthase (EC 6.3.2.12). Genes: folC (YPTB2615, Q668X2)
  (6S)-5,6,7,8-tetrahydrofolyl-(gamma-L-Glu)(n) + L-glutamate + ATP = (6S)-5,6,7,8-tetrahydrofolyl-(gamma-L-Glu)(n+1) + ADP + phosphate + H(+) [RHEA:10580]
  7,8-dihydropteroate + L-glutamate + ATP = 7,8-dihydrofolate + ADP + phosphate + H(+) [RHEA:23584]
  (6R)-5,10-methylenetetrahydrofolyl-(gamma-L-Glu)(n) + L-glutamate + ATP = (6R)-5,10-methylenetetrahydrofolyl-(gamma-L-Glu)(n+1) + ADP + phosphate + H(+) [RHEA:51912]
  10-formyltetrahydrofolyl-(gamma-L-Glu)(n) + L-glutamate + ATP = 10-formyltetrahydrofolyl-(gamma-L-Glu)(n+1) + ADP + phosphate + H(+) [RHEA:51904]

Sub-pathway: 5,6,7,8-tetrahydrofolate from 7,8-dihydrofolate
Step 1 of 1: dihydrofolate reductase (EC 1.5.1.3). Genes: folA (YPTB0628, Q66ER3)
  (6S)-5,6,7,8-tetrahydrofolate + NADP(+) = 7,8-dihydrofolate + NADPH + H(+) [RHEA:15009]

Not placed at a step:
Other members. Genes: folK (YPTB0731, Q66EG2)
